Cellular respiration > tricarboxylic acid cycle > succinate dehydrogenase complex > components > iron-sulphur component SDH2
Triticum dicoccoides, MapMan bin assignment (PLAZA 5.0)

Identifier: 2.3.6.1.2
Parent bin: Cellular respiration > tricarboxylic acid cycle > succinate dehydrogenase complex > components

Genes assigned to this bin (4):
- TRIDC5AG031550
- TRIDC5BG033240
- TRIDC7AG043840
- TRIDC7BG035140
